Chromatin organisation > post-translational histone modification > histone lysine methylation > class-I histone methyltransferase activities > PRC2 histone methylation complex > associated protein factors > histone H3 demethylase (ICU11/CP)
Saccharum spontaneum, MapMan bin assignment (PLAZA 5.0)

Identifier: 12.3.3.2.1.2.7
Parent bin: Chromatin organisation > post-translational histone modification > histone lysine methylation > class-I histone methyltransferase activities > PRC2 histone methylation complex > associated protein factors

Genes assigned to this bin (1):
- Sspon.03G0008850-1A
